# Phototransduction - Gallus gallus (chicken)
KEGG pathway gga04744
Organism: Gallus gallus (chicken) (Eukaryotes > Animals > Birds > Galliformes)
The steps and any description are KEGG's general ones. This genome's genes are matched to them by orthology.
Class: Organismal Systems > Sensory system

Phototransduction is a biochemical process by which the photoreceptor cells generate electrical signals in response to captured photons. The vertebrate cascade starts with the absorption of photons by the photoreceptive pigments, the rhodopsins, which consist of a membrane embedded chromophore, 11-cis-retinal, and a G-protein-coupled receptor, opsin. The photon isomerizes 11-cis-retinal to all-trans-retinal which induces a structural change that activates the opsin. This triggers hydrolysis of cGMP by activating a transducinphosphodiesterase 6 (PDE6) cascade, which results in closure of the cGMP-gated cation channels (CNG) in the plasma membrane and membrane hyperpolarization. The hyperpolarization of the membrane potential of the photoreceptor cell modulates the release of neurotransmitters to downstream cells. Recovery from light involves the deactivation of the light- activated intermediates: photolyzed rhodopsin is phosphorylated by rhodopsin kinase (RK) and subsequently capped off by arrestin; GTP-binding transducin alpha subunit deactivates through a process that is stimulated by RGS9.

Interactions and regulation (reference wiring, genes placed by orthology):
* Key: -> activation, -| inhibition, => induced expression, =| repressed expression, --- binding, -+- dissociation, ..> indirect effect, -/- lost interaction, ... state change.
* Calcium cation --- GUCA1A group (GUCA1A, GUCA1B, GUCA1C, 430443 [GUCA1])
* GUCA1A group -| GUCY2D
* GUCY2D -> 3',5'-Cyclic GMP
* Calcium cation --- CALM1 group (CALM1, CALML3, CALM2, CALML4)
* CALM1 group -| CNGA1/CNGB1
* 3',5'-Cyclic GMP --- CNGA1/CNGB1
* GRK1/GRK7 -| OPN1MSW/RHO (phosphorylation)
* OPN1MSW/RHO -> GNAT2/GNAT1/GNB1
* GNAT2/GNAT1/GNB1 -> PDE6B/PDE6G
* SAG -| OPN1MSW/RHO
* RGS9 -| GNAT2/GNAT1/GNB1
* Magnesium cation --- GUCA1A group
* GUCA1A group -> GUCY2D
* OPN1MSW/RHO --- 11-cis-Retinal
* Retinal --- OPN1MSW/RHO
* 3',5'-Cyclic GMP -+- CNGA1/CNGB1

Genes:
* OPN1MSW (396486): green-sensitive opsin [K04250]
* RHO (751791): rhodopsin [K04250]
* GRK1 (395431): rhodopsin kinase [K00909; EC 2.7.11.14]
* GRK7 (429125): rhodopsin kinase [K00909; EC 2.7.11.14]
* SAG (768877): S-arrestin isoform X1 [K19627]
* GNAT2 (395425): guanine nucleotide-binding protein G(t) subunit alpha-2 [K04631]
* GNAT1 (395426): guanine nucleotide-binding protein G(t) subunit alpha-1 [K04631]
* GNB1 (419402): guanine nucleotide-binding protein G(I)/G(S)/G(T) subunit beta-1 [K04536]
* RGS9 (417433): regulator of G-protein signaling 9 isoform X3 [K13765]
* PDE6B (395092): rod cGMP-specific 3',5'-cyclic phosphodiesterase subunit beta [K13756; EC 3.1.4.35]
* PDE6G (395091): retinal rod rhodopsin-sensitive cGMP 3',5'-cyclic phosphodiesterase subunit gamma [K13759]
* GUCY2D (419089): retinal guanylyl cyclase 2 [K12322; EC 4.6.1.2]
* GUCA1A (374216): guanylyl cyclase-activating protein 1 [K08328]
* GUCA1B (419864): guanylyl cyclase-activating protein 2 [K08328]
* GUCA1C (427960): guanylyl cyclase-activating protein 3 [K08328]
* 430443: guanylyl cyclase-activating protein 1-like isoform X1 [K08328]
* SLC24A1 (414892): sodium/potassium/calcium exchanger 1 precursor [K13749]
* CALM1 (396523): neo-calmodulin [K02183]
* CALML3 (416692): calmodulin, striated muscle [K02183]
* CALM2 (395855): calmodulin [K02183]
* CALML4 (427515): calmodulin-like protein 4 [K02183]
* CNGA1 (396143): cyclic nucleotide-gated channel rod photoreceptor subunit alpha [K04948]
* CNGB1 (768759): cyclic nucleotide-gated cation channel beta-1 isoform X1 [K04952]

Compounds on the reference map, across all species:
Calcium cation; GMP; Potassium cation; Magnesium cation; Retinal; 3',5'-Cyclic GMP; Sodium cation; 11-cis-Retinal

Related pathways:
* Retinol metabolism

References:
* Yau KW and Hardie RC. Phototransduction motifs and variations. Cell 139:246-64 (2009) doi:10.1016/j.cell.2009.09.029
* Koch KW et al. Photoreceptor specific guanylate cyclases in vertebrate phototransduction. Mol Cell Biochem 230:97-106 (2002)
* Jindrova H. Vertebrate phototransduction: activation, recovery, and adaptation. Physiol Res 47:155-68 (1998) PMID:9803480
* Ebrey T and Koutalos Y. Vertebrate photoreceptors. Prog Retin Eye Res 20:49-94 (2001) doi:10.1016/S1350-9462(00)00014-8
* Pepe IM. Recent advances in our understanding of rhodopsin and phototransduction. Prog Retin Eye Res 20:733-59 (2001) doi:10.1016/S1350-9462(01)00013-1
* Kramer RH and Molokanova E. Modulation of cyclic-nucleotide-gated channels and regulation of vertebrate phototransduction. J Exp Biol 204:2921-31 (2001)
* Larhammar D et al. Evolution of vertebrate rod and cone phototransduction genes. Philos Trans R Soc Lond B Biol Sci 364:2867-80 (2009) doi:10.1098/rstb.2009.0077
* Dizhoor AM et al. Mg2+/Ca2+ cation binding cycle of guanylyl cyclase activating proteins (GCAPs): role in regulation of photoreceptor guanylyl cyclase. Mol Cell Biochem 334:117-24 (2010) doi:10.1007/s11010-009-0328-6
* Krizaj D and Copenhagen DR. Calcium regulation in photoreceptors. Front Biosci 7:d2023-44 (2002)
* Shichida Y and Imai H. Visual pigment: G-protein-coupled receptor for light signals. Cell Mol Life Sci 54:1299-315 (1998) PMID:9893707
* Pugh EN Jr et al. Photoreceptor guanylate cyclases: a review. Biosci Rep 17:429-73 (1997) PMID:9419388
* Luo DG et al. How vision begins: an odyssey. Proc Natl Acad Sci U S A 105:9855-62 (2008) doi:10.1073/pnas.0708405105
* Peshenko IV and Dizhoor AM. Activation and inhibition of photoreceptor guanylyl cyclase by guanylyl cyclase activating protein 1 (GCAP-1): the functional role of Mg2+/Ca2+ exchange in EF-hand domains. J Biol Chem 282:21645-52 (2007) doi:10.1074/jbc.M702368200
* Ridge KD et al. Phototransduction: crystal clear. Trends Biochem Sci 28:479-87 (2003) doi:10.1016/S0968-0004(03)00172-5
